Secondary metabolism > phenolics > flavonoid biosynthesis > polyketide/acetate pathway > enoyl-CoA hydratase (ECH)
Anthoceros agrestis, MapMan bin assignment (PLAZA 5.0)

Identifier: 9.2.2.1.1
Parent bin: Secondary metabolism > phenolics > flavonoid biosynthesis > polyketide/acetate pathway

Genes assigned to this bin (1):
- AagrBONN_evm.TU.Sc2ySwM_362.677
